MapMan bin: Redox homeostasis > thiol-based redox regulation > thioredoxin activities > nucleoredoxin
Species: Oryza sativa ssp. indica
Database: MapMan bin assignment (PLAZA 5.0)
Identifier: 10.4.3.8
Parent bin: Redox homeostasis > thiol-based redox regulation > thioredoxin activities

Genes assigned to this bin (4):
OsR498G0306153100.01, OsR498G0306157700.01, OsR498G0102132300.01, OsR498G0409251200.01
